# Chromatin organisation > post-translational histone modification > histone lysine methylation > AOD group histone demethylase activities

Organism: Arabidopsis thaliana
Source: MapMan bin assignment (PLAZA 5.0)

Chromatin organisation > post-translational histone modification > histone lysine methylation > AOD group histone demethylase activities > lysine-specific demethylase (LDL/KDM1) (3):
FLD LDL1 LDL2

Chromatin organisation > post-translational histone modification > histone lysine methylation > AOD group histone demethylase activities > lysine-specific demethylase (LDL3) (1):
- LDL3 (LSD1-like 3)

Identifier: 12.3.3.7
Parent bin: Chromatin organisation > post-translational histone modification > histone lysine methylation
Child terms with annotated genes: Chromatin organisation > post-translational histone modification > histone lysine methylation > AOD group histone demethylase activities > lysine-specific demethylase (LDL/KDM1) (3); Chromatin organisation > post-translational histone modification > histone lysine methylation > AOD group histone demethylase activities > lysine-specific demethylase (LDL3) (1)
